A KEGG organism pathway
Organism: Cedecea neteri SSMD04 (Prokaryotes > Bacteria > Enterobacteria > Cedecea)
Genes are placed on KEGG's reference pathway by orthology. The organism may not use every step.

## Reaction sequence 1 (genes listed for only part of it)
Step 1: L-Lysine => Cadaverine. L-Lysine <=> Cadaverine + CO2 (R00462, EC 4.1.1.18). Catalysed by lysine decarboxylase: JT31_08370.
Step 2: Cadaverine => 5-Aminopentanal. Cadaverine + 2-Oxoglutarate <=> 5-Aminopentanal + L-Glutamate (R12214, EC 2.6.1.82). Catalysed by putrescine aminotransferase: JT31_09735.
Step 3: 5-Aminopentanal => 5-Aminopentanoate. 5-Aminopentanal + NAD+ + H2O <=> 5-Aminopentanoate + NADH + H+ (R12215, EC 1.2.1.19). Catalysed by aminobutyraldehyde dehydrogenase: JT31_00715.
Step 4: 5-Aminopentanoate <=> 5-Oxopentanoate. Reaction R02274. No gene is listed for this step.
Step 5: 5-Oxopentanoate <=> Glutarate. 5-Oxopentanoate + NAD+ + H2O <=> Glutarate + NADH + H+ (R02401, EC 1.2.1.20). Catalysed by succinate-semialdehyde dehydrogenase / glutarate-semialdehyde dehydrogenase: gabD (JT31_14595), gabD (JT31_16255).
Step 6: Glutarate + 2-Oxoglutarate => (S)-2-Hydroxyglutarate + Succinate. Reaction R12216. No gene is listed for this step.
Step 7: (S)-2-Hydroxyglutarate => 2-Oxoglutarate. Reaction R12217. No gene is listed for this step.

## Further reactions
  Crotonoyl-CoA => (S)-3-Hydroxybutanoyl-CoA. (S)-3-Hydroxybutanoyl-CoA <=> Crotonoyl-CoA + H2O (R03026, EC 4.2.1.17). Catalysed by enoyl-CoA hydratase: JT31_00490; 3-hydroxyacyl-CoA dehydrogenase / enoyl-CoA hydratase / 3-hydroxybutyryl-CoA epimerase: fadJ (JT31_19200); 3-hydroxyacyl-CoA dehydrogenase / enoyl-CoA hydratase / 3-hydroxybutyryl-CoA epimerase / enoyl-CoA isomerase: fadB (JT31_11420).
  (S)-3-Hydroxybutanoyl-CoA <=> Acetoacetyl-CoA. (S)-3-Hydroxybutanoyl-CoA + NAD+ <=> Acetoacetyl-CoA + NADH + H+ (R01975, EC 1.1.1.35). Catalysed by 3-hydroxyacyl-CoA dehydrogenase / enoyl-CoA hydratase / 3-hydroxybutyryl-CoA epimerase: fadJ; 3-hydroxyacyl-CoA dehydrogenase / enoyl-CoA hydratase / 3-hydroxybutyryl-CoA epimerase / enoyl-CoA isomerase: fadB.
  L-Lysine <=> D-Lysine (R00460, EC 5.1.1.10). Catalysed by amino-acid racemase: JT31_16280.
  2-Oxoadipate => (R)-2-Hydroxyglutarate. 2-Oxoadipate + Oxygen <=> (R)-2-Hydroxyglutarate + CO2 (R13011, EC 1.13.11.93). Catalysed by 2-oxoadipate dioxygenase/decarboxylase: JT31_02910.
  (R)-2-Hydroxyglutarate <=> 2-Oxoglutarate (R13036, EC 1.1.-.-). Catalysed by (R)-2-hydroxyglutarate dehydrogenase: JT31_03470.
  [Dihydrolipoyllysine-residue succinyltransferase] S-glutaryldihydrolipoyllysine => Glutaryl-CoA. Glutaryl-CoA + Enzyme N6-(dihydrolipoyl)lysine <=> CoA + [Dihydrolipoyllysine-residue succinyltransferase] S-glutaryldihydrolipoyllysine (R02571, EC 2.3.1.61). Catalysed by 2-oxoglutarate dehydrogenase E2 component (dihydrolipoamide succinyltransferase): JT31_06210.
  Enzyme N6-(dihydrolipoyl)lysine => Enzyme N6-(lipoyl)lysine. Enzyme N6-(dihydrolipoyl)lysine + NAD+ <=> Enzyme N6-(lipoyl)lysine + NADH + H+ (R07618, EC 1.8.1.4). Catalysed by dihydrolipoyl dehydrogenase: JT31_08665.
  4-Trimethylammoniobutanal => 4-Trimethylammoniobutanoate. 4-Trimethylammoniobutanal + NAD+ + H2O <=> 4-Trimethylammoniobutanoate + NADH + H+ (R03283, EC 1.2.1.3). Catalysed by aldehyde dehydrogenase (NAD+): JT31_01655.

## Compounds on the reference map, across all species
Acetyl-CoA; 2-Oxoglutarate; Glycine; Succinate; L-Lysine; Thiamin diphosphate; Butanoyl-CoA; Acetoacetate; 2-Oxoadipate; Acetoacetyl-CoA; L-Pipecolate; 5-Aminopentanoate; N6-(L-1,3-Dicarboxypropyl)-L-lysine; (S)-2,3,4,5-Tetrahydropyridine-2-carboxylate; Carnitine; Glutarate; Glutaryl-CoA; D-Lysine; Crotonoyl-CoA; L-2-Aminoadipate; 5-Aminopentanamide; (R)-2-Hydroxyglutarate; (3S)-3,6-Diaminohexanoate; (S)-3-Hydroxybutanoyl-CoA; 4-Trimethylammoniobutanal; 4-Trimethylammoniobutanoate; (3S,5S)-3,5-Diaminohexanoate; Procollagen 5-hydroxy-L-lysine; (3S)-3-Hydroxy-N6,N6,N6-trimethyl-L-lysine; Cadaverine; Protein lysine; N6-Acetyl-L-lysine; 5-Acetamidopentanoate; (S)-2-Hydroxyglutarate; 6-Amino-2-oxohexanoate; 5-Oxopentanoate; 5-Phosphooxy-L-lysine; (S)-5-Amino-3-oxohexanoic acid; N6,N6,N6-Trimethyl-L-lysine; D-Lysopine; L-2-Aminoadipate 6-semialdehyde; Delta1-Piperideine-2-carboxylate; 5-(D-Galactosyloxy)-L-lysine-procollagen; (2R,5S)-2,5-Diaminohexanoate; L-3-Aminobutyryl-CoA; Protein N6-methyl-L-lysine; Protein N6,N6-dimethyl-L-lysine; Protein N6,N6,N6-trimethyl-L-lysine; 6-Acetamido-2-oxohexanoate; 2-Amino-5-oxohexanoate; [Dihydrolipoyllysine-residue succinyltransferase] S-glutaryldihydrolipoyllysine; 5-Aminopentanal; Enzyme N6-(lipoyl)lysine; Enzyme N6-(dihydrolipoyl)lysine; L-Hydroxylysine; 4-Carboxy-1-hydroxybutyryl-ThPP

This pathway is Lysine degradation - Cedecea neteri SSMD04.
KEGG pathway cnt00310
Class: Metabolism > Amino acid metabolism

## Related pathways
  Citrate cycle (TCA cycle); Lysine biosynthesis; Biotin metabolism
